1,6-anhydro-N-acetylmuramate degradation in Stenotrophomonas maltophilia K279a

Class: Amino-sugar metabolism. Proteins placed by automatic annotation (unreviewed entries).

Member: anhydro-N-acetylmuramic acid kinase (EC 2.7.1.170). Genes: anmK (Smlt0415, B2FJX6)
  1,6-anhydro-N-acetyl-beta-muramate + ATP + H2O = N-acetyl-D-muramate 6-phosphate + ADP + H(+) [RHEA:24952]
